Organism: Allobosea psychrotolerans. Proteins placed by automatic annotation (unreviewed entries).

Other members. Genes: CYD53_11546 (A0A2S4M0V5)

Pathway: methylamine degradation (one-carbon metabolism) in Allobosea psychrotolerans.
